One subsystem of AGORA2 Brochothrix thermosphacta DSM 20171, a genome-scale metabolic model of Brochothrix thermosphacta DSM 20171, version 2.01: 7 reactions and 6 genes.

1. aconitase (half-reaction A, Citrate hydro-lyase), EC 4.2.1.3
   Citrate <-> cis-Aconitate + H2O  (cytosol)
   Genes: unknown gene and g.240107.CDS.2034

2. aconitase (half-reaction B, Isocitrate hydro-lyase), EC 4.2.1.3
   cis-Aconitate + H2O <-> Isocitrate  (cytosol)
   Genes: g.240107.CDS.2034 and unknown gene

3. fumarate reductase, EC 1.3.99.1
   Fumarate + Ubiquinol-8 -> Ubiquinone-8 + Succinate  (cytosol)

4. Fumarase, EC 4.2.1.2
   Fumarate + H2O <-> L-malate  (cytosol)
   Genes: g.240107.CDS.617

5. malic enzyme (NAD), EC 1.1.1.38
   L-malate + NAD+ -> CO2 + NADH + Pyruvate  (cytosol)
   Genes: g.240107.CDS.628

6. Oxaloacetate synthase, reversible, EC 2.3.3.1, 2.3.3.3, 4.1.3.7
   Citrate + CoA + H+ <-> Acetyl-CoA + H2O + Oxaloacetate  (cytosol)
   Genes: g.240107.CDS.635 or g.240107.CDS.726

7. ITP oxaloacetate carboxy lyase adding ITP phosphoenolpyruvate forming, irreversible
   ITP(3-) + Oxaloacetate -> CO2 + IDP(3-) + Phosphoenolpyruvate  (cytosol)
   Genes: g.240107.CDS.592

Subsystem: Citric acid cycle